Organism: Desulfovibrio subterraneus. Proteins placed by automatic annotation (unreviewed entries).

Sub-pathway: S-adenosyl-L-methionine from L-methionine
Step 1 of 1: methionine adenosyltransferase (EC 2.5.1.6). Genes: metK (DSM101010T_27870, A0A7J0BMK7)
  L-methionine + ATP + H2O = S-adenosyl-L-methionine + phosphate + diphosphate [RHEA:21080]

Pathway: S-adenosyl-L-methionine biosynthesis (amino-acid biosynthesis) in Desulfovibrio subterraneus.
